Organism: Idiomarina seosinensis. Proteins placed by automatic annotation (unreviewed entries).

Member: dTDP-4-dehydrorhamnose reductase (EC 1.1.1.133). Genes: CWI81_00100 (A0A432ZG40)
  dTDP-beta-L-rhamnose + NADP(+) = dTDP-4-dehydro-beta-L-rhamnose + NADPH + H(+) [RHEA:21796]

Pathway: LPS O-antigen biosynthesis (bacterial outer membrane biogenesis) in Idiomarina seosinensis.
